4 hydroxyphenylacetate catabolism in Parvularcula bermudensis HTCC2503
Subsystem of EMBL GEMs Parvularcula bermudensis HTCC2503, a genome-scale metabolic model of Parvularcula bermudensis HTCC2503. It holds 5 reactions and 2 genes.
The model file names no subsystems; reactions are grouped by the subsystem or pathway that their identifiers have in BiGG, VMH, KEGG or MetaCyc, so a group may be only a fragment of its pathway.

1. 4 hydroxyphenylacetate 3 monooxygenase FADH2 (4HOXPACMOF), EC 1.14.14.9
   Flavin adenine dinucleotide reduced + O2 + 4-Hydroxyphenylacetate -> Flavin adenine dinucleotide oxidized + H2O + 3-4-Dihydroxyphenylacetate  (cytosol)
   Genes: WP_041534948.1

2. 3 4 dihydroxyphenylacetate 2 3 dioxygenase (DHPDO), EC 1.13.11.15
   O2 + 3-4-Dihydroxyphenylacetate -> H+ + 2-Hydroxy-5-carboxymethylmuconate-Semialdehyde  (cytosol)

3. 4 carboxy 2 hydroxymuconate 6 semialdehyde dehydrogenase (CMCMSAD), EC 1.2.1.60
   H2O + Nicotinamide adenine dinucleotide + 2-Hydroxy-5-carboxymethylmuconate-Semialdehyde -> 2 H+ + Nicotinamide adenine dinucleotide - reduced + 5-Carboxymethyl-2-hydroxymuconate  (cytosol)

4. 5 carboxymethyl 2 hydroxymuconate delta isomerase (CMHMI), EC 5.3.3.10
   5-Carboxymethyl-2-hydroxymuconate -> 5-Carboxy-2-oxohept-3-enedioate  (cytosol)

5. 5 carboxy 2 oxohept 3 enedioate decarboxylation (OPTCCL)
   H+ + 5-Carboxy-2-oxohept-3-enedioate -> CO2 + 2-Hydroxyhepta-2-4-dienedioate  (cytosol)
   Genes: WP_013300425.1